A KEGG organism pathway
Organism: Thermococcus thioreducens (Prokaryotes > Archaea > Methanobacteriota > Thermococcus)
Genes are placed on KEGG's reference pathway by orthology. The organism may not use every step.
Only part of this genome's gene assignments is listed here.

## Genes
* A3L14_03570: hypothetical protein [K02316; EC 2.7.7.101]
* A3L14_01995: endonuclease [K02319; EC 2.7.7.7]
* A3L14_00100: DNA polymerase II large subunit [K02322; EC 2.7.7.7]
* A3L14_00105: DNA polymerase II [K02323; EC 2.7.7.7]
* A3L14_00860: DNA primase [K02683; EC 2.7.7.102]
* A3L14_06590: ribonuclease HII [K03470; EC 3.1.26.4]
* A3L14_02270: DNA replication protein [K10726; EC 5.6.2.3]
* A3L14_10840: DNA ligase [K10747; EC 6.5.1.1, 6.5.1.6, 6.5.1.7]

This pathway is DNA replication - Thermococcus thioreducens.
KEGG pathway ttd03030
Class: Genetic Information Processing > Replication and repair
